CMP-3-deoxy-D-manno-octulosonate biosynthesis in Neotamlana nanhaiensis

Class: Nucleotide-sugar biosynthesis. Proteins placed by automatic annotation (unreviewed entries).

Sub-pathway: CMP-3-deoxy-D-manno-octulosonate from 3-deoxy-D-manno-octulosonate and CTP
Step 1 of 1: 3-deoxy-manno-octulosonate cytidylyltransferase (EC 2.7.7.38). Genes: kdsB (PK35_07555, A0A0D7W2A9)
  3-deoxy-alpha-D-manno-oct-2-ulosonate + CTP = CMP-3-deoxy-beta-D-manno-octulosonate + diphosphate [RHEA:23448]
